Organism: Manihot esculenta
Source: MapMan bin assignment (MapMan store resource 540)

Genes assigned to this bin (2):
- LOC110602102 (acetate--CoA ligase CCL3)
- LOC110600764 (acetate--CoA ligase CCL3)

MapMan bin: Lipid metabolism > fatty acid metabolism > fatty acid degradation > glyoxylate cycle > acetate-malate shunt > peroxisomal acetyl-CoA synthetase (ACN/BZU)
Identifier: 5.1.9.6.6.1
Parent bin: Lipid metabolism > fatty acid metabolism > fatty acid degradation > glyoxylate cycle > acetate-malate shunt
